Menaquinone biosynthesis in Mucisphaera calidilacus Pan265

Genome GCF_007748075.1 (Planctomycetota); 5 of 12 orthologous groups present.

- MenE/FadK, O-succinylbenzoic acid-CoA ligase (COG0318; EC 6.2.1.26): Pan265_RS13845 (WP_145447037.1, 500 aa)
- FadM, 1,4-dihydroxy-2-naphthoyl-CoA hydrolase (COG0824; EC 3.1.2.28): Pan265_RS05945 (WP_145445499.1, 135 aa)
- MqnA, Chorismate dehydratase (COG1427; EC 4.2.1.151): Pan265_RS10035 (WP_145446324.1, 265 aa)
- MtnN, Futalosine hydrolase (COG0775; EC 3.2.2.26): Pan265_RS07100 (WP_145445715.1, 215 aa)
- MqnD, 1,4-dihydroxy-6-naphtoate synthase (COG2107; EC 4.1.-.-): Pan265_RS13220 (WP_236254442.1, 309 aa)
Not found in this genome: MenF (COG1169), MenD (COG1165), MenH (COG0596), MenC (COG1441), MenB (COG0447), MenA (COG1575), Add (COG1816)
